Poly-(R)-3-hydroxybutanoate biosynthesis in Effusibacillus lacus

Class: Biopolymer metabolism. Proteins placed by automatic annotation (unreviewed entries).

Other members. Genes: EFBL_2398 (A0A292YI85)
